Aeromonas salmonicida isolate SAIC60

Carbohydrate-active enzymes of this genome, by CAZy family (locus or protein name [GenBank protein]).
Taxonomy ID: 645
Lineage: cellular organisms; Bacteria; Pseudomonadati; Pseudomonadota; Gammaproteobacteria; Aeromonadales; Aeromonadaceae; Aeromonas
Glycoside Hydrolases (GH) in 50 proteins; GlycosylTransferases (GT) in 38 proteins; Carbohydrate Esterases (CE) in 4 proteins; Auxiliary Activitys (AA) in 1 proteins; Carbohydrate-Binding Modules (CBM) in 17 proteins

GH1 (1): KAIAGNDH_02075 (GmuD) [CAJ1881892.1]
GH3 (1): KAIAGNDH_00906 (BglB) [CAJ1836567.1]
GH4 (1): KAIAGNDH_02480 (AglB) [CAJ1898508.1]
GH9 (1): KAIAGNDH_01436 [CAJ1856616.1]
GH13 (6): KAIAGNDH_01457 (MalS) [CAJ1857477.1]; KAIAGNDH_02066 (TreC) [CAJ1881517.1]; KAIAGNDH_01811 [CAJ1871542.1]; KAIAGNDH_03887 (TaM) [CAJ1929050.1]; KAIAGNDH_03738 (MalL) [CAJ1928388.1]; KAIAGNDH_03000 (NplT) [CAJ1916423.1]
GH16 (1): KAIAGNDH_03699 (Glpq_2) (fragment) [CAJ1928197.1]
GH18 (1): KAIAGNDH_01669 (Chia_2) [CAJ1865756.1]
GH20 (2): KAIAGNDH_01188 (ChB) [CAJ1847241.1]; KAIAGNDH_01440 (ExoI) (fragment) [CAJ1856745.1]
GH23 (8): KAIAGNDH_02893 (Mltf_4) [CAJ1912877.1]; KAIAGNDH_00658 (Mltf_1) [CAJ1826817.1]; KAIAGNDH_03886 (Mltf_5) [CAJ1929045.1]; KAIAGNDH_00952 (Mltf_2) [CAJ1838170.1]; KAIAGNDH_01160 (SlT) [CAJ1846220.1]; KAIAGNDH_02165 [CAJ1885424.1]; KAIAGNDH_02039 (MltC) [CAJ1880555.1]; KAIAGNDH_01687 (Mltf_3) [CAJ1866514.1]
GH23+CBM50+CBM50+CBM50 (1): KAIAGNDH_01155 (MltD) [CAJ1846010.1]
GH32 (1): KAIAGNDH_01348 (ScrB) [CAJ1853299.1]
GH36 (1): KAIAGNDH_00765 [CAJ1831082.1]
GH42 (1): KAIAGNDH_00730 (BglY) [CAJ1829710.1]
GH53 (4): KAIAGNDH_00743 (Ganb_3) [CAJ1830267.1]; KAIAGNDH_00744 (Ganb_4) [CAJ1830307.1]; KAIAGNDH_00732 (Ganb_2) (fragment) [CAJ1829794.1]; KAIAGNDH_00731 (Ganb_1) (fragment) [CAJ1829754.1]
GH73 (1): KAIAGNDH_04086 (FlgJ) [CAJ1929827.1]
GH77 (1): KAIAGNDH_03360 (MalQ) [CAJ1924728.1]
GH84 (1): KAIAGNDH_01243 [CAJ1849408.1]
GH102 (1): KAIAGNDH_00369 (MltA) [CAJ1816056.1]
GH103 (3): KAIAGNDH_03650 (Mltb_2) (fragment) [CAJ1927911.1]; KAIAGNDH_01176 (Mltb_1) [CAJ1846797.1]; KAIAGNDH_00531 [CAJ1822268.1]
GH104 (1): KAIAGNDH_00100 [CAJ1806085.1]
GHnc (2): KAIAGNDH_03297 [CAJ1923788.1]; KAIAGNDH_03203 [CAJ1921821.1]
GT1 (2): KAIAGNDH_03629 (RebG) [CAJ1927762.1]; KAIAGNDH_01761 [CAJ1869607.1]
GT2 (9): KAIAGNDH_03205 (IcaA) [CAJ1921875.1]; KAIAGNDH_04045 (Arnc_3) [CAJ1929663.1]; KAIAGNDH_04040 [CAJ1929644.1]; KAIAGNDH_03209 (PgaC) [CAJ1921972.1]; KAIAGNDH_02659 [CAJ1904854.1]; KAIAGNDH_03799 [CAJ1928634.1]; KAIAGNDH_01652 (Arnc_2) (fragment) [CAJ1865045.1]; KAIAGNDH_01651 (Arnc_1) (fragment) [CAJ1865001.1]; KAIAGNDH_03514 [CAJ1926784.1]
GT4 (1): KAIAGNDH_02434 (PglJ) [CAJ1896784.1]
GT4+CE4 (1): KAIAGNDH_02433 [CAJ1896739.1]
GT4+GT2 (1): KAIAGNDH_04036 [CAJ1929628.1]
GT5 (1): KAIAGNDH_02055 (GlgA) [CAJ1881241.1]
GT9 (5): KAIAGNDH_02660 (Rfaf_2) [CAJ1904895.1]; KAIAGNDH_02430 [CAJ1896614.1]; KAIAGNDH_02429 (Rfaf_1) [CAJ1896573.1]; KAIAGNDH_02610 [CAJ1903081.1]; KAIAGNDH_02658 [CAJ1904812.1]
GT19 (1): KAIAGNDH_01483 (LpxB) [CAJ1858591.1]
GT25 (1): KAIAGNDH_02431 [CAJ1896656.1]
GT28 (1): KAIAGNDH_02153 (MurG) [CAJ1884931.1]
GT30 (1): KAIAGNDH_02661 (WaaA) [CAJ1904939.1]
GT35 (1): KAIAGNDH_00634 (MalP) [CAJ1825947.1]
GT51 (4): KAIAGNDH_03711 (MrcA) [CAJ1928258.1]; KAIAGNDH_01021 (PbpC) [CAJ1840843.1]; KAIAGNDH_00537 (MtgA) [CAJ1822487.1]; KAIAGNDH_03387 (MrcB) [CAJ1925151.1]
GT83 (1): KAIAGNDH_01656 (ArnT) [CAJ1865224.1]
GT84+GH189+GH94 (1): KAIAGNDH_01551 (NdvB) [CAJ1861235.1]
GT104 (1): KAIAGNDH_03678 [CAJ1928077.1]
GT119 (2): KAIAGNDH_02154 (FtsW) [CAJ1884976.1]; KAIAGNDH_03651 (MrdB) [CAJ1927917.1]
GT121 (1): KAIAGNDH_02432 [CAJ1896699.1]
GTnc (2): KAIAGNDH_03797 [CAJ1928626.1]; KAIAGNDH_04038 [CAJ1929636.1]
CE4+GH153 (1): KAIAGNDH_03208 (PgaB) [CAJ1921947.1]
CE9 (1): KAIAGNDH_01191 (NagA) [CAJ1847330.1]
CE11 (1): KAIAGNDH_02148 (LpxC) [CAJ1884734.1]
AA10 (1): KAIAGNDH_03198 (Gbpa_2) [CAJ1921729.1]
CBM5+CBM5 (1): KAIAGNDH_01668 (Chia_1) [CAJ1865709.1]
CBM5+GH19+CBM73 (1): KAIAGNDH_01664 [CAJ1865538.1]
CBM34+GH13 (1): KAIAGNDH_02383 (MalZ) [CAJ1894767.1]
CBM41+CBM48+GH13 (1): KAIAGNDH_03226 (Glgx_2) [CAJ1922355.1]
CBM48+GH13 (3): KAIAGNDH_00597 (Glgx_1) [CAJ1824478.1]; KAIAGNDH_03361 (GlgB) [CAJ1924739.1]; KAIAGNDH_03362 (Glgx_3) [CAJ1924756.1]
CBM50 (2): KAIAGNDH_02739 [CAJ1907667.1]; KAIAGNDH_01723 [CAJ1868128.1]
CBM50+CBM50 (1): KAIAGNDH_01822 [CAJ1871942.1]
CBM73 (1): KAIAGNDH_03197 (Gbpa_1) [CAJ1921706.1]
CBM73+GH18+CBM5 (1): KAIAGNDH_03470 [CAJ1926246.1]
CBMnc (1): KAIAGNDH_02603 [CAJ1902793.1]